Organism: Rattus norvegicus (translated from human by orthology)

Regulation collected from pathway and interaction resources:
- Foxp3 regulates transcription of [this gene product] [HTRIdb; PMID 20554955]

Target: Zfp668
Identifier: A0A8I6A933